Organism: Hydrogenophaga crocea. Proteins placed by automatic annotation (unreviewed entries).

Sub-pathway: sn-glycerol 3-phosphate from glycerol
Step 1 of 1: glycerol kinase (EC 2.7.1.30). Genes: glpK (G9Q37_00185, A0A6G8IC65)
  glycerol + ATP = sn-glycerol 3-phosphate + ADP + H(+) [RHEA:21644]

Pathway: glycerol degradation via glycerol kinase pathway (polyol metabolism) in Hydrogenophaga crocea.
